# Non-homologous end-joining - Bdellovibrio bacteriovorus Tiberius
KEGG pathway bbat03450
Organism: Bdellovibrio bacteriovorus Tiberius (Prokaryotes > Bacteria > Bdellovibrionota > Bdellovibrio)
The steps and any description are KEGG's general ones. This genome's genes are matched to them by orthology.
Class: Genetic Information Processing > Replication and repair

Nonhomologous end joining (NHEJ) eliminates DNA double-strand breaks (DSBs) by direct ligation. NHEJ involves binding of the KU heterodimer to double-stranded DNA ends, recruitment of DNA-PKcs (MRX complex in yeast), processing of ends, and recruitment of the DNA ligase IV (LIG4)-XRCC4 complex, which brings about ligation. A recent study shows that bacteria accomplish NHEJ using just two proteins (Ku and DNA ligase), whereas eukaryotes require many factors. NHEJ repairs DSBs at all stages of the cell cycle, bringing about the ligation of two DNA DSBs without the need for sequence homology, and so is error-prone.

## Genes
- Bdt_2207: hypothetical protein [K10979]
- lig (Bdt_2206): hypothetical protein [K01971; EC 6.5.1.1]
